Organism: Aegilops tauschii
Source: MapMan bin assignment (PLAZA 5.0)

Genes assigned to this bin (8):
AET0Gv20071000 AET3Gv20206300 AET3Gv20245800 AET4Gv20044100 AET4Gv20764600 AET6Gv20951000 AET7Gv20708700 AET7Gv20709800

MapMan bin: Cellular respiration > oxidative phosphorylation > NADH dehydrogenase complex > module P (proton translocation) > component ND4L/NQO11
Identifier: 2.4.1.3.5
Parent bin: Cellular respiration > oxidative phosphorylation > NADH dehydrogenase complex > module P (proton translocation)
